Protein homeostasis > proteolysis > metallopeptidase activities > FtsH endopeptidase activities
Marchantia polymorpha, MapMan bin assignment (MapMan store resource 538)

Identifier: 19.4.5.8
Parent bin: Protein homeostasis > proteolysis > metallopeptidase activities
Child terms with annotated genes: Protein homeostasis > proteolysis > metallopeptidase activities > FtsH endopeptidase activities > FtsH mitochondrial protease complexes (4); Protein homeostasis > proteolysis > metallopeptidase activities > FtsH endopeptidase activities > FtsH plastidial protease complexes (3)

Protein homeostasis > proteolysis > metallopeptidase activities > FtsH endopeptidase activities > FtsH mitochondrial protease complexes (4):
mapoly0031s0044, mapoly0102s0019, mapoly0007s0192, mapoly0040s0040

Protein homeostasis > proteolysis > metallopeptidase activities > FtsH endopeptidase activities > FtsH plastidial protease complexes (3):
- mapoly0169s0024
- mapoly0001s0318
- mapoly0105s0038
